UDP-β-L-rhamnose biosynthesis

Organism: Ananas comosus
Source: PineappleCyc enzyme list, placed on PMN pathways by enzyme name (computationally predicted pathway/genome database)

Steps:
1. UDP-α-D-glucose => H2O + UDP-4-dehydro-6-deoxy-α-D-glucose (EC 4.2.1.76; UDP-GLUCOSE-46-DEHYDRATASE-RXN)
   enzyme: UDP-glucose 4,6-dehydratase, encoded by Aco000396, Aco006021, Aco027353, Aco009989
2. UDP-4-dehydro-6-deoxy-α-D-glucose <=> UDP-4-dehydro-β-L-rhamnose (EC 5.1.3; RXN-18332)
   enzyme: UDP-4-dehydro-6-deoxy-alpha-D-glucose 3,5-epimerase, encoded by Aco015551, Aco000396, Aco006021, Aco020525, Aco027353, Aco009989
3. UDP-4-dehydro-β-L-rhamnose + NADPH + H+ => UDP-β-L-rhamnose + NADP+ (EC 1.1.1; RXN-10740)
   enzyme: UDP-4-keto-rhamnose-4-keto-reductase, encoded by Aco015551, Aco000396, Aco006021, Aco020525, Aco027353, Aco009989

Genes (6): Aco000396, Aco006021, Aco027353, Aco009989, Aco015551, Aco020525

Identifier: PWY-3261
Synonyms: UDP-L-rhamnose biosynthesis
Pathway class: UDP-sugar Biosynthesis
Part of: UDP-sugars interconversion
Evidence in the reference record: computational

Summary (from the reference record of this pathway):
General Information: L-Rhamnose is a component of the plant cell wall pectic polysaccharides rhamnogalacturonan I and rhamnogalacturonan II and is also present in diverse secondary metabolites incliding anthocyanins, flavonoids and triterpenoids. Rhamnosyl transferases have been shown to utilize UDP-β-L-rhamnose as the donor substrate [PMID 1939145, 15020741], although in mung bean (Vigna radiata), both dTDP-β-L-Rhamnose and UDP-β-L-rhamnose were reported to act as sugar donors for the rhamnosylation of flavonoids [PMID 13864832]. In general UDP-D-glucose is used in plants rather than dTDP-D-glucose as a precursor in the de novo synthesis of L-rhamnose. Pathway Characteristics: Although the biosynthesis of UDP-L-rhamnose from UDP-D-glucose in Arabidopsis is thought to occur in one step through trifunctional enzymes (see reaction UDP-α-D-glucose + NADPH + H+ = UDP-L-rhamnose + NADP+ + H2O) [PMID 11554483], a second route has been postulated which presumes two enzymatic steps: first the conversion of UDP-D-glucose into UDP-4-keto-6-deoxy-L-mannose via an unidentified UDP-D-glucose-4,6-dehydratase followed by a final conversion to UDP-L-rhamnose via NRS/ER, an enzyme which has been shown to be able to catalyse in vitro the conversion of UDP-4-keto-6-deoxy-L-mannose into UDP-L-rhamnose [PMID 15020741]. To date RHM1 (a paralog of MUM4 which has been postulated to have the trifunctional activity mention hereabove) has been shown to possess a dehydratase domain that can catalyze the conversion of UDP-D-glucose into the reaction intermediate UDP-4-dehydro-6-deoxy-D-glucose; the enzyme could not however be fully expressed in E. coli [PMID 16766693].
